Pathway: Alanine, aspartate and glutamate metabolism - Neisseria gonorrhoeae NCCP11945
KEGG pathway ngk00250
Organism: Neisseria gonorrhoeae NCCP11945 (Prokaryotes > Bacteria > Betaproteobacteria > Neisseria)
Derived from the reference map by orthology, which does not show that the pathway is active here.
Class: Metabolism > Amino acid metabolism

[Reactions]
Succinate semialdehyde => Succinate. Succinate semialdehyde + NAD+ + H2O <=> Succinate + NADH + H+ (R00713, EC 1.2.1.16, 1.2.1.24). Catalysed by succinate-semialdehyde dehydrogenase / glutarate-semialdehyde dehydrogenase: NGK_0720; succinate-semialdehyde dehydrogenase: NGK_1242.
Succinate semialdehyde => Succinate. Succinate semialdehyde + NADP+ + H2O <=> Succinate + NADPH + H+ (R00714, EC 1.2.1.16, 1.2.1.79). Catalysed by succinate-semialdehyde dehydrogenase / glutarate-semialdehyde dehydrogenase: NGK_0720; succinate-semialdehyde dehydrogenase: NGK_1242.
L-Glutamate <=> Ammonia + 2-Oxoglutarate. L-Glutamate + NAD+ + H2O <=> 2-Oxoglutarate + Ammonia + NADH + H+ (R00243, EC 1.4.1.2). Catalysed by glutamate dehydrogenase: NGK_0734.
L-Glutamate <=> Ammonia + 2-Oxoglutarate. L-Glutamate + NADP+ + H2O <=> 2-Oxoglutarate + Ammonia + NADPH + H+ (R00248, EC 1.4.1.4). Catalysed by glutamate dehydrogenase (NADP+): NGK_1591.
L-Glutamate => L-Glutamine. ATP + L-Glutamate + Ammonia <=> ADP + Orthophosphate + L-Glutamine (R00253, EC 6.3.1.2). Catalysed by glutamine synthetase: NGK_1904.
L-Glutamine => Ammonia + L-Glutamate. L-Glutamine + H2O <=> L-Glutamate + Ammonia (R00256, EC 6.3.5.5). Catalysed by carbamoyl-phosphate synthase large subunit: NGK_0061, NGK_0062; carbamoyl-phosphate synthase small subunit: NGK_0067.
L-Glutamine => Carbamoyl phosphate. 2 ATP + L-Glutamine + HCO3- + H2O <=> 2 ADP + Orthophosphate + L-Glutamate + Carbamoyl phosphate (R00575, EC 6.3.5.5). Catalysed by carbamoyl-phosphate synthase large subunit: NGK_0061, NGK_0062; carbamoyl-phosphate synthase small subunit: NGK_0067.
L-Glutamine => D-Glucosamine 6-phosphate. L-Glutamine + D-Fructose 6-phosphate <=> L-Glutamate + D-Glucosamine 6-phosphate (R00768, EC 2.6.1.16). Catalysed by glutamine---fructose-6-phosphate transaminase (isomerizing): NGK_2188.
L-Glutamine => 5-Phosphoribosylamine. 5-Phosphoribosylamine + Diphosphate + L-Glutamate <=> L-Glutamine + 5-Phospho-alpha-D-ribose 1-diphosphate + H2O (R01072, EC 2.4.2.14). Catalysed by amidophosphoribosyltransferase: NGK_0405.
(S)-1-Pyrroline-5-carboxylate <=> L-Glutamate. (S)-1-Pyrroline-5-carboxylate + NAD+ + 2 H2O <=> L-Glutamate + NADH + H+ (R00707, EC 1.2.1.88). Catalysed by RHH-type transcriptional regulator, proline utilization regulon repressor / proline dehydrogenase / delta 1-pyrroline-5-carboxylate dehydrogenase: NGK_1846.
(S)-1-Pyrroline-5-carboxylate <=> L-Glutamate. (S)-1-Pyrroline-5-carboxylate + NADP+ + 2 H2O <=> L-Glutamate + NADPH + H+ (R00708, EC 1.2.1.88). Catalysed by RHH-type transcriptional regulator, proline utilization regulon repressor / proline dehydrogenase / delta 1-pyrroline-5-carboxylate dehydrogenase: NGK_1846.
L-Alanine <=> Pyruvate. L-Alanine + 2-Oxoglutarate <=> Pyruvate + L-Glutamate (R00258, EC 2.6.1.2). Catalysed by alanine-synthesizing transaminase: NGK_0738.
L-Aspartate <=> Oxaloacetate. L-Aspartate + 2-Oxoglutarate <=> Oxaloacetate + L-Glutamate (R00355, EC 2.6.1.1). Catalysed by aspartate aminotransferase: NGK_1713.
L-Aspartate => Oxaloacetate. L-Aspartate + H2O + Oxygen <=> Oxaloacetate + Ammonia + Hydrogen peroxide (R00357, EC 1.4.3.16). Catalysed by L-aspartate oxidase: NGK_1861.
L-Asparagine => L-Aspartate. L-Asparagine + H2O <=> L-Aspartate + Ammonia (R00485, EC 3.5.1.1). Catalysed by L-asparaginase: NGK_1564.
L-Aspartate => Fumarate. L-Aspartate <=> Fumarate + Ammonia (R00490, EC 4.3.1.1). Catalysed by aspartate ammonia-lyase: NGK_1372.
L-Aspartate => N6-(1,2-Dicarboxyethyl)-AMP. GTP + IMP + L-Aspartate <=> GDP + Orthophosphate + N6-(1,2-Dicarboxyethyl)-AMP (R01135, EC 6.3.4.4). Catalysed by adenylosuccinate synthase: NGK_0558.
N6-(1,2-Dicarboxyethyl)-AMP => Fumarate. N6-(1,2-Dicarboxyethyl)-AMP <=> Fumarate + AMP (R01083, EC 4.3.2.2). Catalysed by adenylosuccinate lyase: NGK_2109.
L-Aspartate => N-Carbamoyl-L-aspartate. Carbamoyl phosphate + L-Aspartate <=> Orthophosphate + N-Carbamoyl-L-aspartate (R01397, EC 2.1.3.2). Catalysed by aspartate carbamoyltransferase catalytic subunit: NGK_2390; aspartate carbamoyltransferase regulatory subunit: NGK_2391.
L-Aspartate => N-(L-Arginino)succinate. ATP + L-Citrulline + L-Aspartate <=> AMP + Diphosphate + N-(L-Arginino)succinate (R01954, EC 6.3.4.5). Catalysed by argininosuccinate synthase: NGK_2284.
N-(L-Arginino)succinate => Fumarate. N-(L-Arginino)succinate <=> Fumarate + L-Arginine (R01086, EC 4.3.2.1). Catalysed by argininosuccinate lyase: NGK_0354, NGK_0353.
